Phospholipid metabolism in Parvibacter caecicola

Class: Lipid metabolism. Proteins placed by automatic annotation (unreviewed entries).

Member: CDP-diacylglycerol--glycerol-3-phosphate 1-phosphatidyltransferase (EC 2.7.8.5). Genes: pgsA (E5982_00475, A0A3N0AD82)
  a CDP-1,2-diacyl-sn-glycerol + sn-glycerol 3-phosphate = a 1,2-diacyl-sn-glycero-3-phospho-(1'-sn-glycero-3'-phosphate) + CMP + H(+) [RHEA:12593]
Member: acyl phosphate:glycerol-3-phosphate acyltransferase (EC 2.3.1.275). Genes: plsY (E5982_00860, A0A3N0AEF2)
  an acyl phosphate + sn-glycerol 3-phosphate = a 1-acyl-sn-glycero-3-phosphate + phosphate [RHEA:34075]
Member: phosphate acyltransferase (EC 2.3.1.274). Genes: plsX (E5982_01735, A0A4V5KK25)
  a fatty acyl-[ACP] + phosphate = an acyl phosphate + holo-[ACP] [RHEA:42292]
Other members. Genes: E5982_00635 (A0A4T9T9A7)
